AMP biosynthesis via salvage pathway in Orbus hercynius

Class: Purine metabolism. Proteins placed by automatic annotation (unreviewed entries).

Sub-pathway: AMP from ADP
Step 1 of 1: adenylate kinase (EC 2.7.4.3). Genes: adk (DES39_1218, A0A495RE95)
  AMP + ATP = 2 ADP [RHEA:12973]

Sub-pathway: AMP from adenine
Step 1 of 1: adenine phosphoribosyltransferase (EC 2.4.2.7). Genes: apt (DES39_0680, A0A495RIX0)
  AMP + diphosphate = 5-phospho-alpha-D-ribose 1-diphosphate + adenine [RHEA:16609]
